A KEGG organism pathway
Organism: Punctularia strigosozonata (Eukaryotes > Fungi > Basidiomycetes > Agaricomycetes)
The steps and any description are KEGG's general ones. This genome's genes are matched to them by orthology.

[Interactions and regulation (reference wiring, genes placed by orthology)]
* Sirolimus (JAN/USAN/INN) is linked to PUNSTDRAFT_143087 [MTOR] (relation type not given).
* PUNSTDRAFT_143087 [MTOR] activates the complex of PUNSTDRAFT_119116 [SNRPD3] + PUNSTDRAFT_110022 [SIN3A]/PUNSTDRAFT_102594 [SIN3A].
* PUNSTDRAFT_119292 [SSK1] indirectly activates PUNSTDRAFT_62147 [PBS2].
* PUNSTDRAFT_62147 [PBS2] activates PUNSTDRAFT_95932 [P38] by phosphorylation.
* PUNSTDRAFT_95932 [P38] indirectly activates PUNSTDRAFT_94817 [CSNK2A] group (PUNSTDRAFT_94817 [CSNK2A], PUNSTDRAFT_91648 [CSNK2A], PUNSTDRAFT_107064 [CSNK2A], PUNSTDRAFT_99965 [CSNK2B], PUNSTDRAFT_77154 [CSNK2B]).
* PUNSTDRAFT_73253 [FIS1] activates PUNSTDRAFT_106416 [DNM1L].
* PUNSTDRAFT_106416 [DNM1L] activates PUNSTDRAFT_143929 [ATG11].
* The complex of PUNSTDRAFT_38104 [MDM34] + PUNSTDRAFT_64087 [MDM10] + PUNSTDRAFT_129178 [MMM1] activates PUNSTDRAFT_106416 [DNM1L].

[Genes]
* PUNSTDRAFT_143087: FAT-domain-containing protein [K07203; EC 2.7.11.1]
* PUNSTDRAFT_119116: Sm-like ribonucleo protein [K11088]
* PUNSTDRAFT_110022: hypothetical protein [K11644]
* PUNSTDRAFT_102594: hypothetical protein [K11644]
* PUNSTDRAFT_71409: ATP-dependent peptidase [K08955; EC 3.4.24.-]
* PUNSTDRAFT_82249: hypothetical protein [K02677; EC 2.7.11.13]
* PUNSTDRAFT_63321: kinase-like protein [K08294; EC 2.7.12.2]
* PUNSTDRAFT_119292: hypothetical protein [K11233]
* PUNSTDRAFT_62147: MAP kinase [K11227; EC 2.7.12.2]
* PUNSTDRAFT_95932: mitogen activated protein kinase [K04441; EC 2.7.11.24]
* PUNSTDRAFT_94817: Pkinase-domain-containing protein [K03097; EC 2.7.11.1]
* PUNSTDRAFT_91648: Pkinase-domain-containing protein [K03097; EC 2.7.11.1]
* PUNSTDRAFT_107064: Pkinase-domain-containing protein [K03097; EC 2.7.11.1]
* PUNSTDRAFT_99965: hypothetical protein [K03115]
* PUNSTDRAFT_77154: casein kinase subunit II beta [K03115]
* PUNSTDRAFT_73253: mitochondrial fission 1 protein [K17969]
* PUNSTDRAFT_106416: hypothetical protein [K17065; EC 3.6.5.5]
* PUNSTDRAFT_143929: hypothetical protein [K08330]
* PUNSTDRAFT_38104: hypothetical protein [K17775]
* PUNSTDRAFT_64087: mitochondrial distribution and morphology protein 10 [K17774]
* PUNSTDRAFT_129178: hypothetical protein [K17764]
* PUNSTDRAFT_53150: autophagy-like protein 8 [K08341]
* PUNSTDRAFT_118108: kinase-like protein [K08269; EC 2.7.11.1]
* PUNSTDRAFT_58295: protein serine/threonine phosphatase 2C [K19708; EC 3.1.3.16, 3.1.3.43]
* PUNSTDRAFT_65406: hypothetical protein [K18191]
* PUNSTDRAFT_44745: hypothetical protein [K02332; EC 2.7.7.7]
* PUNSTDRAFT_88848: LETM1-domain-containing protein [K17800]
* PUNSTDRAFT_111682: hypothetical protein [K17800]
* PUNSTDRAFT_126960: cysteine proteinase [K11841; EC 3.4.19.12]

The pathway described above: Mitophagy - yeast - Punctularia strigosozonata
KEGG pathway psq04139
Class: Cellular Processes > Transport and catabolism

Mitophagy, which refers to the selective elimination of impaired or excessive mitochondria, is considered to be the main mechanism for mitochondria quality and quantity control. In yeast, oxidative stress or inhibition of TOR induces expression of Agt32, the indispensable mitochondrial outer membrane receptor. Direct phosphorylation of Atg32 by CK2 triggers mitophagy, and two mitogen-activated protein kinase (MAPK) signal transduction pathways are also important in this process. Atg11 is an adaptor protein for selective autophagy, and recruits the cargo to the phagophore assembly site (PAS), where the autophagosome is generated. Then Atg32-Atg8 interaction enhances the formation of the autophagosome surrounding the mitochondria, which finally fuses with vacuoles for degradation. Atg32-Atg11 interaction may also be regulated by Yme1-mediated processing of Atg32, as well as by mitochondrial fission machinery. Some factors have been suggested to positively or negatively regulate the mitophagy via different mechanisms, including Atg1, Atg33, Mss4, Fmc1, Mdm38, Mip1, and Ubp3-Bre5 deubiquitination complex.
